A KEGG organism pathway
Organism: Tachysurus fulvidraco (yellow catfish) (Eukaryotes > Animals > Fishes > Siluriformes)
Derived from the reference map by orthology, which does not show that the pathway is active here.

Interactions and regulation (reference wiring, genes placed by orthology)
- Key: -> activation, -| inhibition, => induced expression, =| repressed expression, --- binding, -+- dissociation, ..> indirect effect, -/- lost interaction, ... state change.
- calm3a group (calm3a, calm2a, calm3b, calm1b, calml4a, calm2b, 113643141 [CALM]) --- myo3b
- myo3b --- actb1/actb2
- gng13a/gng13b/113641433 [GNAQ] -> plcb3 group (plcb3, plcb1l, plcb2, plcb4a, 113644350 [PLCB], 113659779 [PLCB])
- plcb3 group -> Diacylglycerol; D-myo-Inositol 1,4,5-trisphosphate
- Diacylglycerol -> prkcaa/prkcab
- prkcaa/prkcab -> trpc4b/trpc4a (phosphorylation)
- D-myo-Inositol 1,4,5-trisphosphate -> itpr1b/itpr1a
- Arachidonate -> trpc4b/trpc4a
- Calcium cation -> prkcaa/prkcab
- Calcium cation --- calm3a group
- Calcium cation ..> trpc4b/trpc4a

Genes
- grk3 (113638351): beta-adrenergic receptor kinase 2 [K00910; EC 2.7.11.15]
- calm3a (113642958): calmodulin 3a (phosphorylase kinase, delta) [K02183]
- 113643141: calglandulin-like [K02183]
- calm2a (113645009): calmodulin 2a (phosphorylase kinase, delta) [K02183]
- calm3b (113646907): calmodulin 3b (phosphorylase kinase, delta) [K02183]
- calm1b (113648007): calmodulin-1b [K02183]
- calml4a (113660606): calmodulin-like protein 4a isoform X1 [K02183]
- calm2b (113662667): calmodulin 2b, (phosphorylase kinase, delta) [K02183]
- prkcaa (113634425): protein kinase C, alpha, a isoform X2 [K02677; EC 2.7.11.13]
- prkcab (113639499): protein kinase C alpha type isoform X1 [K02677; EC 2.7.11.13]
- camk2b2 (113638374): calcium/calmodulin-dependent protein kinase (CaM kinase) II [K04515; EC 2.7.11.17]
- camk2g1 (113638978): calcium/calmodulin-dependent protein kinase (CaM kinase) II [K04515; EC 2.7.11.17]
- camk2a (113650185): calcium/calmodulin-dependent protein kinase (CaM kinase) II [K04515; EC 2.7.11.17]
- camk2b1 (113653404): calcium/calmodulin-dependent protein kinase (CaM kinase) II [K04515; EC 2.7.11.17]
- camk2d1 (113657429): calcium/calmodulin-dependent protein kinase (CaM kinase) II [K04515; EC 2.7.11.17]
- camk2g2 (113661110): calcium/calmodulin-dependent protein kinase (CaM kinase) II [K04515; EC 2.7.11.17]
- camk2d2 (113661788): calcium/calmodulin-dependent protein kinase (CaM kinase) II [K04515; EC 2.7.11.17]
- gng13a (113640444): guanine nucleotide-binding protein G(I)/G(S)/G(O) subunit gamma-13 [K04547]
- gng13b (113659108): guanine nucleotide-binding protein G(I)/G(S)/G(O) subunit gamma-13 [K04547]
- 113641433: guanine nucleotide-binding protein G(q) subunit alpha [K04634]
- itpr1b (113647180): inositol 1,4,5-trisphosphate receptor type 1 isoform X1 [K04958]
- itpr1a (113651639): inositol 1,4,5-trisphosphate receptor type 1 [K04958]
- trpc4b (113651678): transient receptor potential cation channel subfamily C member 4 [K04967]
- trpc4a (113659098): transient receptor potential cation channel subfamily C member 4 [K04967]
- actb1 (113640465): actin, cytoplasmic 1 [K05692]
- actb2 (113643994): actin, cytoplasmic 2 [K05692]
- plcb3 (113640335): 1-phosphatidylinositol 4,5-bisphosphate phosphodiesterase beta-3 isoform X1 [K05858; EC 3.1.4.11]
- 113644350: 1-phosphatidylinositol 4,5-bisphosphate phosphodiesterase beta-4 isoform X1 [K05858; EC 3.1.4.11]
- plcb1l (113644351): 1-phosphatidylinositol 4,5-bisphosphate phosphodiesterase beta-1 isoform X1 [K05858; EC 3.1.4.11]
- plcb2 (113659355): 1-phosphatidylinositol 4,5-bisphosphate phosphodiesterase beta-2 [K05858; EC 3.1.4.11]
- plcb4a (113659633): 1-phosphatidylinositol 4,5-bisphosphate phosphodiesterase beta-4 isoform X1 [K05858; EC 3.1.4.11]
- 113659779: 1-phosphatidylinositol 4,5-bisphosphate phosphodiesterase beta-1 isoform X1 [K05858; EC 3.1.4.11]
- myo3b (113654144): myosin III [K08834; EC 2.7.11.1]
- dagla (113646174): sn1-specific diacylglycerol lipase [K13806; EC 3.1.1.116]
- daglb (113662657): sn1-specific diacylglycerol lipase [K13806; EC 3.1.1.116]
- ppef2a (113637560): serine/threonine-protein phosphatase with EF-hands [K13807; EC 3.1.3.16]
- 113650414: serine/threonine-protein phosphatase with EF-hands [K13807; EC 3.1.3.16]
- ppef1 (113657034): serine/threonine-protein phosphatase with EF-hands [K13807; EC 3.1.3.16]

This pathway is Phototransduction - fly - Tachysurus fulvidraco (yellow catfish).
KEGG pathway tfd04745
Class: Organismal Systems > Sensory system
